L-arginine biosynthesis in Marinomonas rhizomae

Class: Amino-acid biosynthesis. Proteins placed by automatic annotation (unreviewed entries).

Sub-pathway: N(2)-acetyl-L-ornithine from L-glutamate
Step 1 of 4: amino-acid N-acetyltransferase (EC 2.3.1.1). Genes: argA (DFP80_108123, A0A366J6I2)
  L-glutamate + acetyl-CoA = N-acetyl-L-glutamate + CoA + H(+) [RHEA:24292]
Step 1 of 4: amino-acid N-acetyltransferase (EC 2.3.1.1); glutamate N-acetyltransferase (EC 2.3.1.35). Genes: argJ (DFP80_104295, A0A366JD98)
  L-glutamate + acetyl-CoA = N-acetyl-L-glutamate + CoA + H(+) [RHEA:24292]
  N(2)-acetyl-L-ornithine + L-glutamate = N-acetyl-L-glutamate + L-ornithine [RHEA:15349]
Step 2 of 4: acetylglutamate kinase (EC 2.7.2.8). Genes: argB (DFP80_110126, A0A366J262)
  N-acetyl-L-glutamate + ATP = N-acetyl-L-glutamyl 5-phosphate + ADP [RHEA:14629]
Step 3 of 4: N-acetyl-gamma-glutamyl-phosphate reductase (EC 1.2.1.38). Genes: argC (DFP80_101124, A0A366JGR8)
  N-acetyl-L-glutamate 5-semialdehyde + phosphate + NADP(+) = N-acetyl-L-glutamyl 5-phosphate + NADPH + H(+) [RHEA:21588]
Step 4 of 4: acetylornithine transaminase (EC 2.6.1.11). Genes: argD (DFP80_108136, A0A366J7V8)
  N(2)-acetyl-L-ornithine + 2-oxoglutarate = N-acetyl-L-glutamate 5-semialdehyde + L-glutamate [RHEA:18049]

Sub-pathway: carbamoyl phosphate from bicarbonate
Step 1 of 1: carbamoyl-phosphate synthase (glutamine-hydrolyzing) (EC 6.3.5.5). Genes: carA (DFP80_10513, A0A366J9S4)
  hydrogencarbonate + L-glutamine + 2 ATP + H2O = carbamoyl phosphate + L-glutamate + 2 ADP + phosphate + 2 H(+) [RHEA:18633]
  L-glutamine + H2O = L-glutamate + NH4(+) [RHEA:15889]
Step 1 of 1: carbamoyl-phosphate synthase (glutamine-hydrolyzing) (EC 6.3.5.5); carbamoyl-phosphate synthase (ammonia) (EC 6.3.4.16). Genes: carB (DFP80_10512, A0A366J9R9)
  hydrogencarbonate + L-glutamine + 2 ATP + H2O = carbamoyl phosphate + L-glutamate + 2 ADP + phosphate + 2 H(+) [RHEA:18633]
  hydrogencarbonate + NH4(+) + 2 ATP = carbamoyl phosphate + 2 ADP + phosphate + 2 H(+) [RHEA:18029]

Sub-pathway: L-arginine from L-ornithine and carbamoyl phosphate
Step 2 of 3: argininosuccinate synthase (EC 6.3.4.5). Genes: argG (DFP80_101171, A0A366JFC7)
  L-citrulline + L-aspartate + ATP = 2-(N(omega)-L-arginino)succinate + AMP + diphosphate + H(+) [RHEA:10932]
Step 3 of 3: argininosuccinate lyase (EC 4.3.2.1). Genes: argH (DFP80_10840, A0A366J7Z5)
  2-(N(omega)-L-arginino)succinate = fumarate + L-arginine [RHEA:24020]
